Organism: Cucumis sativus L.
Source: MapMan bin assignment (PLAZA 5.0)

Genes assigned to this bin (1):
- CsaV3_5G017370

MapMan bin: Cell cycle organisation > organelle division > plastid division > FtsZ ring placement > assembly factor (ARC3)
Identifier: 13.6.1.2.4
Parent bin: Cell cycle organisation > organelle division > plastid division > FtsZ ring placement
